Organism: Mus musculus (translated from human by orthology)
Evidence: text mining, prediction, high-throughput screens or automatic expansion of pathway diagrams; not curated as such by hand

Text-mined or predicted regulation:
Transcription factors without a cited paper, each regulates transcription of [this gene product]: Cebpa, Ets1, Hnf4a, Spi1, Stat1 [PAZAR, DoRothEA confidence D]; Ctcf, Foxa1 [ENCODE-proximal, PAZAR, DoRothEA confidence D]; Foxa2 [ENCODE-proximal]; Srf [ReMap, DoRothEA confidence D]; Tfap2c [JASPAR, PAZAR, DoRothEA confidence C]

Target: Lrp10
Identifier: Q7TQH7
Protein name: Low-density lipoprotein receptor-related protein 10